Organism: Vibrio nigripulchritudo. Proteins placed by automatic annotation (unreviewed entries).

Sub-pathway: heme O from protoheme
Step 1 of 1: heme o synthase (EC 2.5.1.141). Genes: cyoE (VIBNI_A1006, U4KE34), cyoE (VIBNI_B1648, U4KE41)
  heme b + (2E,6E)-farnesyl diphosphate + H2O = Fe(II)-heme o + diphosphate [RHEA:28070]

Pathway: heme O biosynthesis (porphyrin-containing compound metabolism) in Vibrio nigripulchritudo.
